Protein modification > targeting peptide maturation > endomembrane system > SPC endoplasmic signal peptidase complex > component SPCs3
Chlamydomonas reinhardtii, MapMan bin assignment (PLAZA 5.0)

Identifier: 18.11.1.1.4
Parent bin: Protein modification > targeting peptide maturation > endomembrane system > SPC endoplasmic signal peptidase complex

Genes assigned to this bin (1):
- CHLRE_14g620400v5 (uncharacterized protein)
